Organism: Eurystomus gularis. Proteins placed by automatic annotation (unreviewed entries).

Sub-pathway: 5-amino-1-(5-phospho-D-ribosyl)imidazole from N(2)-formyl-N(1)-(5-phospho-D-ribosyl)glycinamide
Step 2 of 2: phosphoribosylformylglycinamidine cyclo-ligase (EC 6.3.3.1); phosphoribosylamine--glycine ligase (EC 6.3.4.13); phosphoribosylglycinamide formyltransferase 1 (EC 2.1.2.2). Genes: Gart (EURGUL_R12324, A0A7L4D6B8)
  2-formamido-N(1)-(5-O-phospho-beta-D-ribosyl)acetamidine + ATP = 5-amino-1-(5-phospho-beta-D-ribosyl)imidazole + ADP + phosphate + H(+) [RHEA:23032]
  5-phospho-beta-D-ribosylamine + glycine + ATP = N(1)-(5-phospho-beta-D-ribosyl)glycinamide + ADP + phosphate + H(+) [RHEA:17453]
  N(1)-(5-phospho-beta-D-ribosyl)glycinamide + (6R)-10-formyltetrahydrofolate = N(2)-formyl-N(1)-(5-phospho-beta-D-ribosyl)glycinamide + (6S)-5,6,7,8-tetrahydrofolate + H(+) [RHEA:15053]

Sub-pathway: 5-amino-1-(5-phospho-D-ribosyl)imidazole-4-carboxamide from 5-amino-1-(5-phospho-D-ribosyl)imidazole-4-carboxylate
Step 2 of 2: adenylosuccinate lyase (EC 4.3.2.2). Genes: Adsl (EURGUL_R00680, A0A7L4D0Y9)
  N(6)-(1,2-dicarboxyethyl)-AMP = fumarate + AMP [RHEA:16853]
  (2S)-2-[5-amino-1-(5-phospho-beta-D-ribosyl)imidazole-4-carboxamido]succinate = 5-amino-1-(5-phospho-beta-D-ribosyl)imidazole-4-carboxamide + fumarate [RHEA:23920]

Sub-pathway: IMP from 5-formamido-1-(5-phospho-D-ribosyl)imidazole-4-carboxamide
Step 1 of 1: IMP cyclohydrolase (EC 3.5.4.10); phosphoribosylaminoimidazolecarboxamide formyltransferase (EC 2.1.2.3). Genes: Atic (EURGUL_R07603, A0A7L4DEC3)
  IMP + H2O = 5-formamido-1-(5-phospho-D-ribosyl)imidazole-4-carboxamide [RHEA:18445]
  (6R)-10-formyltetrahydrofolate + 5-amino-1-(5-phospho-beta-D-ribosyl)imidazole-4-carboxamide = 5-formamido-1-(5-phospho-D-ribosyl)imidazole-4-carboxamide + (6S)-5,6,7,8-tetrahydrofolate [RHEA:22192]
  10-formyldihydrofolate + 5-amino-1-(5-phospho-beta-D-ribosyl)imidazole-4-carboxamide = 5-formamido-1-(5-phospho-D-ribosyl)imidazole-4-carboxamide + 7,8-dihydrofolate [RHEA:59144]

Not placed at a step:
Other members. Genes: Airc (EURGUL_R13669, A0A7L4CTI2)

Pathway: IMP biosynthesis via de novo pathway (purine metabolism) in Eurystomus gularis.
